L-lysine degradation via saccharopine pathway in Shewanella maritima

Class: Amino-acid degradation. Proteins placed by automatic annotation (unreviewed entries).

Sub-pathway: glutaryl-CoA from L-lysine
Step 6 of 6: dihydrolipoyllysine-residue succinyltransferase (EC 2.3.1.61). Genes: odhB (EXU30_00805, A0A411PCS6)
  N(6)-[(R)-dihydrolipoyl]-L-lysyl-[protein] + succinyl-CoA = N(6)-[(R)-S(8)-succinyldihydrolipoyl]-L-lysyl-[protein] + CoA [RHEA:15213]
